EMBL GEMs Streptomyces leeuwenhoekii C34 DSM 42122 NRRL B 24963: Fatty acid synthesis
Organism: Streptomyces leeuwenhoekii C34 DSM 42122 NRRL B 24963
4 reactions and 2 genes.
The model file names no subsystems; reactions are grouped by the subsystem or pathway that their identifiers have in BiGG, VMH, KEGG or MetaCyc, so a group may be only a fragment of its pathway.

reaction | equation | compartment | EC | gene rule | PMID
Fatty acid biosynthesis (n-C20:0) | 3 H+ + Malonyl-[acyl-carrier protein] + 2 NADPH + Octadecanoyl-ACP (n-C18:0ACP) => Acyl carrier protein + CO2 + H2O + 2 NADP+ + Eicosanoyl-ACP (n-C20:0) | cytosol | - | - | -
B-ketoacyl synthetase (octadecanoate) | Acetyl-CoA + 23 H+ + 8 Malonyl-CoA + 16 NADPH => 8 CO2 + 9 CoA + 7 H2O + 16 NADP+ + Octadecanoate (n-C18:0) | cytosol | 2.3.1.41 | WP_029384718.1 and WP_029385943.1 | -
B-ketoacyl synthetase (n-C18:1) | Acetyl-CoA + 22 H+ + 8 Malonyl-CoA + 15 NADPH => 8 CO2 + 9 CoA + 7 H2O + 15 NADP+ + Octadecenoate (n-C18:1) | cytosol | - | WP_029384718.1 and WP_029385943.1 | -
B-ketoacyl synthetase (n-C16:1) | Acetyl-CoA + 19 H+ + 7 Malonyl-CoA + 13 NADPH => 7 CO2 + 8 CoA + 6 H2O + Hexadecenoate (n-C16:1) + 13 NADP+ | cytosol | - | WP_029384718.1 and WP_029385943.1 | -

Genes: WP_029384718.1, WP_029385943.1